# Thiamine metabolism - Chamaea fasciata (wrentit)
KEGG pathway cfai00730
Organism: Chamaea fasciata (wrentit) (Eukaryotes > Animals > Birds > Passeriformes)
Derived from the reference map by orthology, which does not show that the pathway is active here.
Only part of this genome's gene assignments is listed here.
Class: Metabolism > Metabolism of cofactors and vitamins

[Reactions]
Thiamine => Thiamin diphosphate. ATP + Thiamine <=> AMP + Thiamin diphosphate (R00619, EC 2.7.6.2). Catalysed by thiamine pyrophosphokinase: TPK1 (136284920).
Thiamin diphosphate => Thiamin monophosphate. Thiamin diphosphate + H2O <=> Thiamin monophosphate + Orthophosphate (R00615, EC 3.6.1.15). Catalysed by nucleoside-triphosphatase: NTPCR (136286804).
[Enzyme]-cysteine + L-Cysteine => [Enzyme]-S-sulfanylcysteine. [Enzyme]-cysteine + L-Cysteine <=> [Enzyme]-S-sulfanylcysteine + L-Alanine (R07460, EC 2.8.1.7). Catalysed by cysteine desulfurase: NFS1 (136298152).
